PHAs Metabolism in Halomonas elongata HEK1
Subsystem of EMBL GEMs Halomonas elongata HEK1, a genome-scale metabolic model of Halomonas elongata HEK1. It holds 10 reactions and 2 genes.
The model file names no subsystems; reactions are grouped by the subsystem or pathway that their identifiers have in BiGG, VMH, KEGG or MetaCyc, so a group may be only a fragment of its pathway.

1. 3 Hydroxyacyl ACPCoA Transacylase
   (R)-3-Hydroxydecanoyl-[acyl-carrier protein] + CoA <-> Acyl carrier protein + (R)-Hydroxydecanoyl-CoA  (cytosol)
   Genes: WP_065241756.1

2. 3 Hydroxyacyl ACPCoA Transacylase
   (R)-3-Hydroxydodecanoyl-[acyl-carrier protein] + CoA <-> Acyl carrier protein + (R)-3-Hydroxydodecanoyl-CoA  (cytosol)
   Genes: WP_065241756.1

3. 3 Hydroxyacyl ACPCoA Transacylase
   (R)-3-Hydroxytetradecanoyl-[acyl-carrier protein] + CoA <-> Acyl carrier protein + (R)-3-hydroxytetradecanoyl-coa  (cytosol)
   Genes: WP_065241756.1

4. 3 Hydroxyacyl ACPCoA Transacylase
   (R)-3-Hydroxyhexanoyl-[acyl-carrier protein] + CoA <-> Acyl carrier protein + (R)-Hydroxyhexanoyl-CoA  (cytosol)
   Genes: WP_065241756.1

5. 3 Hydroxyacyl ACPCoA Transacylase
   (R)-3-Hydroxyoctanoyl-[acyl-carrier protein] + CoA <-> Acyl carrier protein + (R)-Hydroxyoctanoyl-CoA  (cytosol)
   Genes: WP_065241756.1

6. 3R  3 Hydroxyacyl CoANADP oxidoreductase, EC 1.1.1.36
   3-Oxooctanoyl-CoA + H+ + NADPH <-> NADP+ + (R)-Hydroxyoctanoyl-CoA  (cytosol)
   Genes: WP_065241591.1

7. 3R  3 Hydroxyacyl CoANADP oxidoreductase, EC 1.1.1.36
   3-Oxohexanoyl-CoA + H+ + NADPH <-> NADP+ + (R)-Hydroxyhexanoyl-CoA  (cytosol)
   Genes: WP_065241591.1

8. 3R  3 Hydroxyacyl CoANADP oxidoreductase, EC 1.1.1.36
   3-Oxotetradecanoyl-CoA + H+ + NADPH <-> NADP+ + (R)-3-hydroxytetradecanoyl-coa  (cytosol)
   Genes: WP_065241591.1

9. R  Hydroxyacyl CoANADP oxidoreductase
   3-Oxododecanoyl-CoA + H+ + NADPH <-> NADP+ + (R)-3-Hydroxydodecanoyl-CoA  (cytosol)
   Genes: WP_065241591.1

10. 3R  3 Hydroxyacyl CoANADP oxidoreductase, EC 1.1.1.36
   3-Oxodecanoyl-CoA + H+ + NADPH <-> NADP+ + (R)-Hydroxydecanoyl-CoA  (cytosol)
   Genes: WP_065241591.1

Genes: WP_065241756.1, WP_065241591.1